Organism: Eulacestoma nigropectus. Proteins placed by automatic annotation (unreviewed entries).

Member: palmitoyl-CoA hydrolase (EC 3.1.2.2). Genes: Acot11 (EULNIG_R09075, A0A7K8DB82)
  hexadecanoyl-CoA + H2O = hexadecanoate + CoA + H(+) [RHEA:16645]
  tetradecanoyl-CoA + H2O = tetradecanoate + CoA + H(+) [RHEA:40119]
  dodecanoyl-CoA + H2O = dodecanoate + CoA + H(+) [RHEA:30135]
  butanoyl-CoA + H2O = butanoate + CoA + H(+) [RHEA:40111]
Other members. Genes: Tmem189 (EULNIG_R10958, A0A7K8DEB9)

Pathway: fatty acid metabolism (lipid metabolism) in Eulacestoma nigropectus.
